One subsystem of ecModel_batch_curated (Yeast-Species-GEMs, ec_Lachancea_thermotolerans_GEM), a genome-scale metabolic model of Lachancea thermotolerans: 40 reactions and 23 genes.

reaction | equation | compartment | EC | gene rule | PMID
5'-nucleotidase (CMP) | CMP + H2O => cytidine + phosphate | cytoplasm | 3.1.3.- | SDT1 [C5DLK3_LACTC] | -
5'-nucleotidase (UMP) | H2O + UMP => phosphate + uridine | cytoplasm | 3.1.3.- | SDT1 [C5DLK3_LACTC] | -
uridine hydrolase | H2O + uridine => D-ribose + uracil | cytoplasm | 3.2.2.3 | URH1 [C5DLR5_LACTC] | -
NAD diphosphatase | H2O + NAD => AMP + 2 H+ + NMN | peroxisome | 3.6.1.22 | NPY1 [C5E2D9_LACTC] | -
nicotinamide-nucleotide adenylyltransferase | ATP + H+ + NMN => diphosphate + NAD | nucleus | 2.7.7.1, 2.7.7.18 | NMA2 [YGR010W] or NMA1 [C5DI09_LACTC] | -
ribosylnicotinamide kinase | ATP + nicotinamide ribose => ADP + H+ + NMN | cytoplasm | 2.7.1.173, 2.7.1.22 | NRK1 [C5DCS5_LACTC] | -
nicotinamide-nucleotide adenylyltransferase (arm) | ATP + H+ + NMN => pmet_r_0783 | cytoplasm | - | POF1 [C5DK16_LACTC] or NMA1 [C5DI09_LACTC] | -
nicotinamide-nucleotide adenylyltransferase (No1) | pmet_r_0783 + 0.0039683 prot_C5DK16 => diphosphate + NAD | cytoplasm | - | POF1 [C5DK16_LACTC] | -
nicotinamide-nucleotide adenylyltransferase (No2) | pmet_r_0783 + 0.0039683 prot_C5DI09 => diphosphate + NAD | cytoplasm | - | NMA1 [C5DI09_LACTC] | -
5'-nucleotidase (IMP) (No1) | H2O + IMP + 3.3347e-07 prot_C5DLS3 => inosine + phosphate | cytoplasm | - | ISN1 [C5DLS3_LACTC] | -
inosine phosphorylase (No1) | inosine + phosphate + 2.3343e-06 prot_C5E222 => alpha-D-ribose 1-phosphate(2-) + hypoxanthine | cytoplasm | - | PNP1 [C5E222_LACTC] | -
guanosine phosphorylase (reversible) (No1) | alpha-D-ribose 1-phosphate(2-) + guanine + 1.7581e-06 prot_C5E222 => guanosine + phosphate | cytoplasm | - | PNP1 [C5E222_LACTC] | -
guanosine phosphorylase (No1) | guanosine + phosphate + 4.7081e-06 prot_C5E222 => alpha-D-ribose 1-phosphate(2-) + guanine | cytoplasm | - | PNP1 [C5E222_LACTC] | -
inosine phosphorylase (reversible) (No1) | alpha-D-ribose 1-phosphate(2-) + hypoxanthine + 2.1872e-06 prot_C5E222 => inosine + phosphate | cytoplasm | - | PNP1 [C5E222_LACTC] | -
NAD kinase (No1) | ATP + NAD + 1.0288e-10 prot_C5DDS2 => ADP + H+ + NADP(+) | cytoplasm | - | UTR1 [C5DDS2_LACTC] | -
succinate-semialdehyde dehydrogenase (NADP) | H2O + NADP(+) + succinic semialdehyde => 2 H+ + NADPH + succinate | cytoplasm | 1.2.1.16 | UGA2 [C5E2W1_LACTC] | -
NAD kinase (arm) | ATP + NAD => pmet_r_0766 | mitochondrion | - | YEF1 [YEL041W] or UTR1 [C5DDS2_LACTC] or POS5 [C5E2G7_LACTC] | -
NAD kinase (No1) | 1.0288e-10 prot_C5DDS2 [cytoplasm] + pmet_r_0766 [mitochondrion] => ADP [mitochondrion] + H+ [mitochondrion] + NADP(+) [mitochondrion] | several | - | UTR1 [C5DDS2_LACTC] | -
NAD kinase (No2) | pmet_r_0766 [mitochondrion] + 1.0288e-10 prot_C5E2G7 [cytoplasm] => ADP [mitochondrion] + H+ [mitochondrion] + NADP(+) [mitochondrion] | several | - | POS5 [C5E2G7_LACTC] | -
NAD nucleosidase nuclear (arm) | H2O + NAD => pmet_r_0767 | nucleus | - | SIR2 [C5DEF2_LACTC] or HST4 [C5DKY5_LACTC] or HST1 [YOL068C] or HST3 [C5DM38_LACTC] or HST2 [C5DBH1_LACTC] | -
NAD nucleosidase nuclear (No1) | pmet_r_0767 [nucleus] + 2.0129e-05 prot_C5DEF2 [cytoplasm] => ADP-ribose [nucleus] + H+ [nucleus] + nicotinamide [nucleus] | several | - | SIR2 [C5DEF2_LACTC] | -
NAD nucleosidase nuclear (No2) | pmet_r_0767 [nucleus] + 2.0129e-05 prot_C5DKY5 [cytoplasm] => ADP-ribose [nucleus] + H+ [nucleus] + nicotinamide [nucleus] | several | - | HST4 [C5DKY5_LACTC] | -
NAD nucleosidase nuclear (No3) | pmet_r_0767 [nucleus] + 2.0129e-05 prot_C5DM38 [cytoplasm] => ADP-ribose [nucleus] + H+ [nucleus] + nicotinamide [nucleus] | several | - | HST3 [C5DM38_LACTC] | -
NAD nucleosidase nuclear (No4) | pmet_r_0767 [nucleus] + 2.0129e-05 prot_C5DBH1 [cytoplasm] => ADP-ribose [nucleus] + H+ [nucleus] + nicotinamide [nucleus] | several | - | HST2 [C5DBH1_LACTC] | -
NADH kinase (No1) | ATP + NADH + 1.0288e-10 prot_C5DDS2 => ADP + H+ + NADPH | cytoplasm | - | UTR1 [C5DDS2_LACTC] | -
NADH kinase mitochondrial (arm) | ATP + NADH => pmet_r_0772 | mitochondrion | - | YEF1 [YEL041W] or UTR1 [C5DDS2_LACTC] or POS5 [C5E2G7_LACTC] | -
NADH kinase mitochondrial (No1) | 1.0288e-10 prot_C5DDS2 [cytoplasm] + pmet_r_0772 [mitochondrion] => ADP [mitochondrion] + H+ [mitochondrion] + NADPH [mitochondrion] | several | - | UTR1 [C5DDS2_LACTC] | -
NADH kinase mitochondrial (No2) | 1.0288e-10 prot_C5E2G7 [cytoplasm] + pmet_r_0772 [mitochondrion] => ADP [mitochondrion] + H+ [mitochondrion] + NADPH [mitochondrion] | several | - | POS5 [C5E2G7_LACTC] | -
NAPRtase (No1) | H+ [mitochondrion] + nicotinate [mitochondrion] + PRPP [mitochondrion] + 0.0011111 prot_C5DEV3 [cytoplasm] => diphosphate [mitochondrion] + nicotinic acid D-ribonucleotide [mitochondrion] | several | - | NPT1 [C5DEV3_LACTC] | -
nicotinate-nucleotide diphosphorylase (carboxylating) (No1) | 2 H+ + PRPP + quinolinate + 4.6296e-05 prot_C5DLH7 => CO2 + diphosphate + nicotinic acid D-ribonucleotide | cytoplasm | - | BNA6 [C5DLH7_LACTC] | -
nicotinate-nucleotide adenylyltransferase | ATP + H+ + nicotinic acid D-ribonucleotide => deamido-NAD(+) + diphosphate | cytoplasm | 2.7.7.1, 2.7.7.18 | NMA2 [YGR010W] or NMA1 [C5DI09_LACTC] | -
NAD synthase (No1) | ATP + deamido-NAD(+) + H2O + L-glutamine + 4.3403e-05 prot_C5E3N4 => AMP + diphosphate + H+ + L-glutamate + NAD | cytoplasm | - | QNS1 [C5E3N4_LACTC] | -
nicotinate-nucleotide diphosphorylase (carboxylating) (No1) | 2 H+ [mitochondrion] + PRPP [mitochondrion] + quinolinate [mitochondrion] + 4.6296e-05 prot_C5DLH7 [cytoplasm] => CO2 [mitochondrion] + diphosphate [mitochondrion] + nicotinic acid D-ribonucleotide [mitochondrion] | several | - | BNA6 [C5DLH7_LACTC] | -
purine-nucleoside phosphorylase (No1) | nicotinamide ribose + phosphate + 4.9603e-06 prot_C5DCI5 + 4.9603e-06 prot_C5DLR5 + 4.9603e-06 prot_C5E222 => alpha-D-ribose 1-phosphate(2-) + H+ + nicotinamide | cytoplasm | - | URH1 [C5DLR5_LACTC] and MEU1 [C5DCI5_LACTC] and PNP1 [C5E222_LACTC] | -
nicotinamidase | H2O + nicotinamide => ammonium + nicotinate | cytoplasm | 3.5.1.19 | PNC1 [C5E2Z6_LACTC] | -
NAPRtase (No1) | H+ + nicotinate + PRPP + 0.0011111 prot_C5DEV3 => diphosphate + nicotinic acid D-ribonucleotide | cytoplasm | - | NPT1 [C5DEV3_LACTC] | -
NAD synthase (No1) | ATP [nucleus] + deamido-NAD(+) [nucleus] + H2O [nucleus] + L-glutamine [nucleus] + 4.3403e-05 prot_C5E3N4 [cytoplasm] => AMP [nucleus] + diphosphate [nucleus] + H+ [nucleus] + L-glutamate [nucleus] + NAD [nucleus] | several | - | QNS1 [C5E3N4_LACTC] | -
NAD synthase (reversible) (No1) | AMP [nucleus] + diphosphate [nucleus] + H+ [nucleus] + L-glutamate [nucleus] + NAD [nucleus] + 4.3403e-05 prot_C5E3N4 [cytoplasm] => ATP [nucleus] + deamido-NAD(+) [nucleus] + H2O [nucleus] + L-glutamine [nucleus] | several | - | QNS1 [C5E3N4_LACTC] | -
guanosine phosphorylase (No1) | guanosine [mitochondrion] + phosphate [mitochondrion] + 4.7081e-06 prot_C5E222 [cytoplasm] => alpha-D-ribose 1-phosphate(2-) [mitochondrion] + guanine [mitochondrion] | several | - | PNP1 [C5E222_LACTC] | -
guanosine phosphorylase (reversible) (No1) | alpha-D-ribose 1-phosphate(2-) [mitochondrion] + guanine [mitochondrion] + 1.7581e-06 prot_C5E222 [cytoplasm] => guanosine [mitochondrion] + phosphate [mitochondrion] | several | - | PNP1 [C5E222_LACTC] | -

Genes: SDT1, NPY1, PNC1, NMA2, NMA1, NRK1, UGA2, URH1, ISN1, UTR1, YEF1, POS5, SIR2, HST4, HST1, HST3, HST2, QNS1, NPT1, POF1, BNA6, MEU1, PNP1

Subsystem: Nicotinate and nicotinamide metabolism